Pathway: Glycosphingolipid biosynthesis - globo and isoglobo series - Lytechinus variegatus (green sea urchin)
KEGG pathway lvg00603
Organism: Lytechinus variegatus (green sea urchin) (Eukaryotes > Animals > other Deuterostomes > Echinoderms)
Genes are placed on KEGG's reference pathway by orthology. The organism may not use every step.
Class: Metabolism > Glycan biosynthesis and metabolism

[Reactions]
Globoside => Globotriaosylceramide. H2O + Globoside <=> N-Acetyl-D-galactosamine + Globotriaosylceramide (R05963, EC 3.2.1.52). Catalysed by hexosaminidase: 121415992.
Globoside => Galactosylgloboside. UDP-D-galactose + Globoside <=> UDP + Galactosylgloboside (R05964, EC 2.4.1.-). Catalysed by beta-1,3-galactosyltransferase 5: 121406091, 121406099, 121412066, 121418149, 121423941, 121425972, 121425986, 121426676, 121426778, 121426782.
Galactosylgloboside => Monosialylgalactosylgloboside. CMP-N-acetylneuraminate + Galactosylgloboside <=> CMP + Monosialylgalactosylgloboside (R05967, EC 2.4.3.2). Catalysed by beta-galactoside alpha-2,3-sialyltransferase (sialyltransferase 4B): 121407638, 121407838.
Forssman antigen => Globoside. H2O + Forssman antigen <=> N-Acetyl-D-galactosamine + Globoside (R05966, EC 3.2.1.49). Catalysed by alpha-N-acetylgalactosaminidase: 121409141, 121409186.
